CMP-3-deoxy-D-manno-octulosonate biosynthesis in Bacteroides ovatus

Class: Nucleotide-sugar biosynthesis. Proteins placed by automatic annotation (unreviewed entries).

Sub-pathway: CMP-3-deoxy-D-manno-octulosonate from 3-deoxy-D-manno-octulosonate and CTP
Step 1 of 1: 3-deoxy-manno-octulosonate cytidylyltransferase (EC 2.7.7.38). Genes: kdsB (F3D66_07235, A0A5M5DB27)
  3-deoxy-alpha-D-manno-oct-2-ulosonate + CTP = CMP-3-deoxy-beta-D-manno-octulosonate + diphosphate [RHEA:23448]
